A KEGG organism pathway
Organism: Rhodococcus gordoniae (Prokaryotes > Bacteria > Actinomycetota > Rhodococcus)
The steps and any description are KEGG's general ones. This genome's genes are matched to them by orthology.

Reactions
di-trans,poly-cis-Undecaprenyl diphosphate => di-trans,poly-cis-Undecaprenyl phosphate. di-trans,poly-cis-Undecaprenyl diphosphate + H2O <=> di-trans,poly-cis-Undecaprenyl phosphate + Orthophosphate (R05627, EC 3.6.1.27). Catalysed by undecaprenyl-diphosphatase: NMQ04_10215.
UDP-N-acetyl-D-glucosamine + di-trans,poly-cis-Undecaprenyl phosphate => N-Acetyl-alpha-D-glucosaminyl-diphospho-ditrans,octacis-undecaprenol. UDP-N-acetyl-D-glucosamine + di-trans,poly-cis-Undecaprenyl phosphate <=> N-Acetyl-alpha-D-glucosaminyl-diphospho-ditrans,octacis-undecaprenol + UMP (R12859, EC 2.7.8.33). Catalysed by UDP-GlcNAc:undecaprenyl-phosphate/decaprenyl-phosphate GlcNAc-1-phosphate transferase: NMQ04_07395.

This pathway is Teichoic acid biosynthesis - Rhodococcus gordoniae.
KEGG pathway rgor00552
Class: Metabolism > Glycan biosynthesis and metabolism
